Protein glycosylation in Actinacidiphila guanduensis

Class: Protein modification. Proteins placed by automatic annotation (unreviewed entries).

Other members. Genes: SAMN05216259_106114 (A0A1H0F147)
